Phospholipid metabolism in Steroidobacter agaridevorans

Class: Lipid metabolism. Proteins placed by automatic annotation (unreviewed entries).

Member: acyl phosphate:glycerol-3-phosphate acyltransferase (EC 2.3.1.275). Genes: plsY (GCM10011487_59300, A0A829YL08)
  an acyl phosphate + sn-glycerol 3-phosphate = a 1-acyl-sn-glycero-3-phosphate + phosphate [RHEA:34075]
Member: phosphate acyltransferase (EC 2.3.1.274). Genes: plsX (GCM10011487_28310, A0A829YDC9)
  a fatty acyl-[ACP] + phosphate = an acyl phosphate + holo-[ACP] [RHEA:42292]
